A KEGG organism pathway
Organism: Mycoplasmopsis canis PG 14 (Prokaryotes > Bacteria > Mycoplasmatota > Mycoplasmopsis)
Genes are placed on KEGG's reference pathway by orthology. The organism may not use every step.

Reactions
* Enzyme N6-(dihydrolipoyl)lysine => Enzyme N6-(lipoyl)lysine. Enzyme N6-(dihydrolipoyl)lysine + NAD+ <=> Enzyme N6-(lipoyl)lysine + NADH + H+ (R07618, EC 1.8.1.4). Catalysed by dihydrolipoyl dehydrogenase: AXW82_01810.
* 4-Trimethylammoniobutanal => 4-Trimethylammoniobutanoate. 4-Trimethylammoniobutanal + NAD+ + H2O <=> 4-Trimethylammoniobutanoate + NADH + H+ (R03283, EC 1.2.1.3). Catalysed by aldehyde dehydrogenase (NAD+): AXW82_02405.

Name of this pathway: Lysine degradation - Mycoplasmopsis canis PG 14
KEGG pathway mck00310
Class: Metabolism > Amino acid metabolism
